# Protein biosynthesis > organelle machinery > plastidial ribosome biogenesis > large ribosomal subunit proteome > component cL37

Organism: Cucumis sativus
Source: MapMan bin assignment (MapMan store resource 536)

Genes assigned to this bin (1):
- csav3_4g029150

Identifier: 17.6.2.2.32
Parent bin: Protein biosynthesis > organelle machinery > plastidial ribosome biogenesis > large ribosomal subunit proteome
